Organism: Selaginella moellendorffii
Source: MapMan bin assignment (PLAZA 5.0)

Component (1):
SMO367G0726

Component Metaxin (4):
SMO358G0154, SMO230G0066, SMO367G1182, SMO367G0296

MapMan bin: Protein translocation > mitochondrion > outer mitochondrion membrane SAM insertion system
Identifier: 23.2.2
Parent bin: Protein translocation > mitochondrion
Child terms with annotated genes: Protein translocation > mitochondrion > outer mitochondrion membrane SAM insertion system > component SAM/Tob55 (1); Protein translocation > mitochondrion > outer mitochondrion membrane SAM insertion system > component Metaxin (4)
